Organism: Azomonas agilis. Proteins placed by automatic annotation (unreviewed entries).

Sub-pathway: acetyl-CoA from acetate
Step 1 of 2: acetate kinase (EC 2.7.2.1). Genes: ackA (LX59_00385, A0A562J2P9)
  acetate + ATP = acetyl phosphate + ADP [RHEA:11352]
Step 2 of 2: phosphate acetyltransferase (EC 2.3.1.8). Genes: LX59_00386 (A0A562J2I5)
  acetyl-CoA + phosphate = acetyl phosphate + CoA [RHEA:19521]

Pathway: acetyl-CoA biosynthesis (metabolic intermediate biosynthesis) in Azomonas agilis.
